Organism: Faecalibacillus intestinalis. Proteins placed by automatic annotation (unreviewed entries).

Member: phosphate propanoyltransferase (EC 2.3.1.222). Genes: C7U54_12165 (A0A2T3FPV1)
  propanoyl-CoA + phosphate = propanoyl phosphate + CoA [RHEA:28046]

Pathway: 1,2-propanediol degradation (polyol metabolism) in Faecalibacillus intestinalis.
